Carbohydrate metabolism > nucleotide sugar biosynthesis
Schrenkiella parvula, MapMan bin assignment (PLAZA 5.0)

Identifier: 3.13
Parent bin: Carbohydrate metabolism
Child terms with annotated genes: Carbohydrate metabolism > nucleotide sugar biosynthesis > GDP-D-mannose biosynthesis (6); Carbohydrate metabolism > nucleotide sugar biosynthesis > GDP-L-fucose biosynthesis (5); Carbohydrate metabolism > nucleotide sugar biosynthesis > UDP-D-glucuronic acid biosynthesis (12); Carbohydrate metabolism > nucleotide sugar biosynthesis > UDP-D-galacturonic acid biosynthesis (7); Carbohydrate metabolism > nucleotide sugar biosynthesis > UDP-D-xylose biosynthesis (8); Carbohydrate metabolism > nucleotide sugar biosynthesis > nucleotide rhamnose biosynthesis (6); Carbohydrate metabolism > nucleotide sugar biosynthesis > UDP-L-arabinose biosynthesis (12); Carbohydrate metabolism > nucleotide sugar biosynthesis > UDP-D-glucose 4-epimerase (5); Carbohydrate metabolism > nucleotide sugar biosynthesis > UDP-N-acetylglucosamine biosynthesis (6)

Carbohydrate metabolism > nucleotide sugar biosynthesis > GDP-D-mannose biosynthesis (6):
- Sp5g06890
- Sp7g01970
- Sp5g15430
- Sp4g22060
- Sp7g28500
- Sp5g30050

Carbohydrate metabolism > nucleotide sugar biosynthesis > GDP-L-fucose biosynthesis (5):
Sp1g01070 Sp2g30320 Sp5g11050 Sp5g28220 Sp1g15980

Carbohydrate metabolism > nucleotide sugar biosynthesis > UDP-D-glucuronic acid biosynthesis (12):
- Sp7g24250
- Sp6g28610
- Sp2g17950
- Sp3g33150
- Sp1g12880
- Sp1g22210
- Sp3g00410
- SpUn0399_0030
- Sp7g02670
- Sp4g04790
- Sp3g01120
- Sp6g18420

Carbohydrate metabolism > nucleotide sugar biosynthesis > UDP-D-galacturonic acid biosynthesis (7):
Sp1g00300, Sp3g09020, Sp3g21540, Sp4g27330, Sp6g00170, Sp6g05310, Sp7g28320

Carbohydrate metabolism > nucleotide sugar biosynthesis > UDP-D-xylose biosynthesis (8):
- Sp4g11610
- Sp5g00680
- Sp5g08810
- Sp1g06850
- Sp5g15240
- Sp4g10690
- Sp6g20960
- Sp4g29590

Carbohydrate metabolism > nucleotide sugar biosynthesis > nucleotide rhamnose biosynthesis (6):
Sp1g11160, Sp1g15120, Sp1g40030, Sp2g01580, Sp3g13010, Sp5g33660

Carbohydrate metabolism > nucleotide sugar biosynthesis > UDP-L-arabinose biosynthesis (12):
Sp1g26520, Sp2g09290, Sp3g01300, Sp3g07290, Sp4g17130, Sp5g24240, Sp6g12830, Sp6g17930, Sp6g27640, Sp6g28460, Sp7g14590, Sp7g18810

Carbohydrate metabolism > nucleotide sugar biosynthesis > UDP-D-glucose 4-epimerase (5):
- Sp7g21890
- Sp2g01390
- Sp6g06520
- Sp2g00300
- Sp1g11340

Carbohydrate metabolism > nucleotide sugar biosynthesis > UDP-N-acetylglucosamine biosynthesis (6):
- Sp1g26910
- Sp1g26410
- Sp4g17300
- Sp3g21850
- Sp6g28350
- Sp6g26230
